Organism: Kitasatospora acidiphila. Proteins placed by automatic annotation (unreviewed entries).

Sub-pathway: L-valine from pyruvate
Step 1 of 4: acetolactate synthase (EC 2.2.1.6). Genes: E6W39_15360 (A0A540W2V4), ilvN (E6W39_15355, A0A540W2W0)
  2 pyruvate + H(+) = (2S)-2-acetolactate + CO2 [RHEA:25249]
Step 2 of 4: ketol-acid reductoisomerase (NADP(+)) (EC 1.1.1.86); ketol-acid reductoisomerase [NAD(P)(+)] (EC 1.1.1.383). Genes: ilvC (E6W39_15350, A0A540W4S4)
  (2R)-2,3-dihydroxy-3-methylbutanoate + NADP(+) = (2S)-2-acetolactate + NADPH + H(+) [RHEA:22068]
  (2R,3R)-2,3-dihydroxy-3-methylpentanoate + NADP(+) = (S)-2-ethyl-2-hydroxy-3-oxobutanoate + NADPH + H(+) [RHEA:13493]
Step 3 of 4: dihydroxy-acid dehydratase (EC 4.2.1.9). Genes: ilvD (E6W39_24890, A0A540W7B0)
  (2R,3R)-2,3-dihydroxy-3-methylpentanoate = (S)-3-methyl-2-oxopentanoate + H2O [RHEA:27694]
  (2R)-2,3-dihydroxy-3-methylbutanoate = 3-methyl-2-oxobutanoate + H2O [RHEA:24809]
Step 4 of 4: branched-chain-amino-acid transaminase (EC 2.6.1.42). Genes: E6W39_15325 (A0A540W2U8)
  L-valine + 2-oxoglutarate = 3-methyl-2-oxobutanoate + L-glutamate [RHEA:24813]
  L-isoleucine + 2-oxoglutarate = (S)-3-methyl-2-oxopentanoate + L-glutamate [RHEA:24801]
  L-leucine + 2-oxoglutarate = 4-methyl-2-oxopentanoate + L-glutamate [RHEA:18321]

Pathway: L-valine biosynthesis (amino-acid biosynthesis) in Kitasatospora acidiphila.
